One subsystem of Aliivibrio_finisterrensis_MAG_01__testmultiplegenomes_RAST_fbamodel_SEED_model (TheMEMOLab/SalmonMicrobialGenomeAtlas_SMGA), a genome-scale metabolic model of Aliivibrio finisterrensis: 10 reactions and 15 genes.
The model file names no subsystems; reactions are grouped by the subsystem or pathway that their identifiers have in BiGG, VMH, KEGG or MetaCyc, so a group may be only a fragment of its pathway.

1. L-Aspartic acid:oxygen oxidoreductase (deaminating), EC 1.4.3.16, 1.4.3.2
   H2O + O2 + L-Aspartate -> NH3 + H2O2 + Oxaloacetate  (cytosol_0)
   Genes: Aliivibrio_finisterrensis_MAG_01__testmultiplegenomes.RAST.CDS.206

2. L-aspartate:L-glutamine amido-ligase (AMP-forming), EC 6.3.5.4
   H2O + ATP + L-Aspartate + L-Glutamine -> PPi + AMP + L-Glutamate + 2 H+ + L-Asparagine  (cytosol_0)
   Genes: Aliivibrio_finisterrensis_MAG_01__testmultiplegenomes.RAST.CDS.463

3. L-Alanine:2-oxoglutarate aminotransferase, EC 2.6.1.2
   2-Oxoglutarate + L-Alanine <-> Pyruvate + L-Glutamate  (cytosol_0)
   Genes: Aliivibrio_finisterrensis_MAG_01__testmultiplegenomes.RAST.CDS.269

4. L-Alanine:glyoxylate aminotransferase, EC 2.6.1.44
   L-Alanine + Glyoxalate <-> Pyruvate + Glycine  (cytosol_0)
   Genes: Aliivibrio_finisterrensis_MAG_01__testmultiplegenomes.RAST.CDS.1090

5. L glutamine D fructose 6 phosphate isomerase deaminating, EC 2.6.1.16
   L-Glutamine + D-fructose-6-phosphate <-> L-Glutamate + D-Glucosamine phosphate  (cytosol_0)
   Genes: Aliivibrio_finisterrensis_MAG_01__testmultiplegenomes.RAST.CDS.1288 or Aliivibrio_finisterrensis_MAG_01__testmultiplegenomes.RAST.CDS.747

6. Carbon dioxide ammonia ligase ADP forming carbamate phosphorylating, EC 6.3.4.16, 6.3.4.16-
   H2O + 2 ATP + CO2 + NH3 -> 2 ADP + Phosphate + 3 H+ + Carbamoylphosphate  (cytosol_0)
   Genes: Aliivibrio_finisterrensis_MAG_01__testmultiplegenomes.RAST.CDS.189

7. L-Glutamine amidohydrolase, EC 3.5.1.2, 3.5.1.38, 6.3.5.4
   H2O + L-Glutamine -> NH3 + L-Glutamate  (cytosol_0)
   Genes: Aliivibrio_finisterrensis_MAG_01__testmultiplegenomes.RAST.CDS.997 or Aliivibrio_finisterrensis_MAG_01__testmultiplegenomes.RAST.CDS.1085 or Aliivibrio_finisterrensis_MAG_01__testmultiplegenomes.RAST.CDS.1084

8. L-Citrulline:L-aspartate ligase (AMP-forming), EC 6.3.4.5
   ATP + L-Aspartate + Citrulline -> PPi + AMP + 2 H+ + L-Argininosuccinate  (cytosol_0)
   Genes: Aliivibrio_finisterrensis_MAG_01__testmultiplegenomes.RAST.CDS.8 or Aliivibrio_finisterrensis_MAG_01__testmultiplegenomes.RAST.CDS.1428

9. 2 Nomega L argininosuccinate arginine lyase fumarate forming, EC 4.3.2.1
   L-Argininosuccinate <-> L-Arginine + Fumarate  (cytosol_0)
   Genes: Aliivibrio_finisterrensis_MAG_01__testmultiplegenomes.RAST.CDS.51 or Aliivibrio_finisterrensis_MAG_01__testmultiplegenomes.RAST.CDS.7

10. L-Aspartate ammonia-lyase, EC 3.5.1.38, 4.3.1.1
   L-Aspartate <-> NH3 + Fumarate  (cytosol_0)
   Genes: Aliivibrio_finisterrensis_MAG_01__testmultiplegenomes.RAST.CDS.78

Genes: Aliivibrio_finisterrensis_MAG_01__testmultiplegenomes.RAST.CDS.206, Aliivibrio_finisterrensis_MAG_01__testmultiplegenomes.RAST.CDS.463, Aliivibrio_finisterrensis_MAG_01__testmultiplegenomes.RAST.CDS.269, Aliivibrio_finisterrensis_MAG_01__testmultiplegenomes.RAST.CDS.51, Aliivibrio_finisterrensis_MAG_01__testmultiplegenomes.RAST.CDS.7, Aliivibrio_finisterrensis_MAG_01__testmultiplegenomes.RAST.CDS.1090, Aliivibrio_finisterrensis_MAG_01__testmultiplegenomes.RAST.CDS.1288, Aliivibrio_finisterrensis_MAG_01__testmultiplegenomes.RAST.CDS.747, Aliivibrio_finisterrensis_MAG_01__testmultiplegenomes.RAST.CDS.189, Aliivibrio_finisterrensis_MAG_01__testmultiplegenomes.RAST.CDS.997, Aliivibrio_finisterrensis_MAG_01__testmultiplegenomes.RAST.CDS.1085, Aliivibrio_finisterrensis_MAG_01__testmultiplegenomes.RAST.CDS.1084, Aliivibrio_finisterrensis_MAG_01__testmultiplegenomes.RAST.CDS.8, Aliivibrio_finisterrensis_MAG_01__testmultiplegenomes.RAST.CDS.1428, Aliivibrio_finisterrensis_MAG_01__testmultiplegenomes.RAST.CDS.78

Subsystem: Alanine, aspartate and glutamate metabolism